Organism: Deinococcus reticulitermitis. Proteins placed by automatic annotation (unreviewed entries).

Member: beta-ketoacyl-[acyl-carrier-protein] synthase III (EC 2.3.1.180). Genes: fabH (SAMN04488058_105141, A0A1H6XA44), fabH (SAMN04488058_105143, A0A1H6XAD4)
  malonyl-[ACP] + acetyl-CoA + H(+) = 3-oxobutanoyl-[ACP] + CO2 + CoA [RHEA:12080]
Member: 3-oxoacyl-[acyl-carrier-protein] reductase (EC 1.1.1.100). Genes: SAMN04488058_105145 (A0A1H6XAI9)
  a (3R)-hydroxyacyl-[ACP] + NADP(+) = a 3-oxoacyl-[ACP] + NADPH + H(+) [RHEA:17397]
Member: beta-ketoacyl-[acyl-carrier-protein] synthase I (EC 2.3.1.41); beta-ketoacyl-[acyl-carrier-protein] synthase II (EC 2.3.1.179). Genes: SAMN04488058_105147 (A0A1H6XAV7)
  a fatty acyl-[ACP] + malonyl-[ACP] + H(+) = a 3-oxoacyl-[ACP] + holo-[ACP] + CO2 [RHEA:22836]
  (9Z)-hexadecenoyl-[ACP] + malonyl-[ACP] + H(+) = 3-oxo-(11Z)-octadecenoyl-[ACP] + holo-[ACP] + CO2 [RHEA:55040]
Other members. Genes: SAMN04488058_102234 (A0A1H6UX35), acpP (SAMN04488058_105146, A0A1H6XAP3)

Pathway: fatty acid biosynthesis (lipid metabolism) in Deinococcus reticulitermitis.
